MapMan bin: External stimuli response > light > UV-A/blue light
Species: Helianthus annuus
Database: MapMan bin assignment (PLAZA 5.0)
Identifier: 26.1.2
Parent bin: External stimuli response > light
Child terms with annotated genes: External stimuli response > light > UV-A/blue light > cryptochrome-mediated photoperception (38); External stimuli response > light > UV-A/blue light > phototropin-mediated photoperception (12); External stimuli response > light > UV-A/blue light > zeitlupe-mediated photoperception (6); External stimuli response > light > UV-A/blue light > PLP-mediated photoperception (1)

External stimuli response > light > UV-A/blue light > cryptochrome-mediated photoperception (38):
HanXRQChr01g0001961, HanXRQChr01g0008621, HanXRQChr01g0017191, HanXRQChr01g0021931, HanXRQChr02g0044431, HanXRQChr02g0058371, HanXRQChr03g0091401, HanXRQChr04g0113061, HanXRQChr05g0133241, HanXRQChr05g0145441, HanXRQChr05g0155231, HanXRQChr07g0185981, HanXRQChr07g0203341, HanXRQChr08g0211821, HanXRQChr08g0215071, HanXRQChr08g0226621, HanXRQChr08g0229911, HanXRQChr08g0232161, HanXRQChr08g0236331, HanXRQChr08g0236901, HanXRQChr09g0271431, HanXRQChr09g0273751, HanXRQChr10g0291891, HanXRQChr10g0305071, HanXRQChr11g0329111,
HanXRQChr11g0351651, HanXRQChr12g0365131, HanXRQChr12g0367441, HanXRQChr12g0376141, HanXRQChr13g0387041, HanXRQChr13g0391021, HanXRQChr13g0399081, HanXRQChr14g0430771, HanXRQChr14g0441101, HanXRQChr15g0478231, HanXRQChr16g0498841, HanXRQChr16g0505981, HanXRQChr16g0529471

External stimuli response > light > UV-A/blue light > phototropin-mediated photoperception (12):
- HanXRQChr12g0380721
- HanXRQChr12g0378891
- HanXRQChr04g0103261
- HanXRQChr16g0530481
- HanXRQChr08g0210511
- HanXRQChr11g0323781
- HanXRQChr12g0362581
- HanXRQChr08g0210521
- HanXRQChr08g0230191
- HanXRQChr08g0210531
- HanXRQChr12g0362591
- HanXRQChr12g0386171

External stimuli response > light > UV-A/blue light > zeitlupe-mediated photoperception (6):
HanXRQChr07g0202181, HanXRQChr09g0244381, HanXRQChr11g0320211, HanXRQChr12g0365481, HanXRQChr15g0480301, HanXRQChr17g0550631

External stimuli response > light > UV-A/blue light > PLP-mediated photoperception (1):
HanXRQChr12g0369791
